Phytohormone action > brassinosteroid > biosynthesis > 3-epi-6-deoxocathasterone 23-monooxygenase
Chenopodium quinoa, MapMan bin assignment (MapMan store resource 546)

Identifier: 11.3.1.4
Parent bin: Phytohormone action > brassinosteroid > biosynthesis

Genes assigned to this bin (2):
- aur62004115-ra
- aur62007630-ra
